# Protein homeostasis > ubiquitin-proteasome system > ubiquitin-fold protein conjugation > ubiquitin conjugation (ubiquitylation) > ubiquitin-ligase E3 activities > RING-domain E3 ligase activities

Organism: Acer truncatum
Source: MapMan bin assignment (PLAZA 5.0)

Protein homeostasis > ubiquitin-proteasome system > ubiquitin-fold protein conjugation > ubiquitin conjugation (ubiquitylation) > ubiquitin-ligase E3 activities > RING-domain E3 ligase activities > RING-C2-class E3 ligase (2):
Atru.chr6.2167, Atru.chr9.2386

Protein homeostasis > ubiquitin-proteasome system > ubiquitin-fold protein conjugation > ubiquitin conjugation (ubiquitylation) > ubiquitin-ligase E3 activities > RING-domain E3 ligase activities > E3 ubiquitin ligase (LOG2/LUL) (3):
- Atru.chr8.1874
- Atru.chr3.3640
- Atru.chr4.2567

Protein homeostasis > ubiquitin-proteasome system > ubiquitin-fold protein conjugation > ubiquitin conjugation (ubiquitylation) > ubiquitin-ligase E3 activities > RING-domain E3 ligase activities > E3 ubiquitin ligase (BRG) (1):
- Atru.chr10.607

Protein homeostasis > ubiquitin-proteasome system > ubiquitin-fold protein conjugation > ubiquitin conjugation (ubiquitylation) > ubiquitin-ligase E3 activities > RING-domain E3 ligase activities > RING-HC-class E3 ligase (31):
- Atru.chr1.3993
- Atru.chr1.3994
- Atru.chr1.488
- Atru.chr1.489
- Atru.chr10.1917
- Atru.chr11.2173
- Atru.chr11.2209
- Atru.chr11.2212
- Atru.chr11.2698
- Atru.chr13.552
- Atru.chr2.2667
- Atru.chr3.2254
- Atru.chr3.3889
- Atru.chr3.4228
- Atru.chr3.505
- Atru.chr4.2051
- Atru.chr4.963
- Atru.chr5.1347
- Atru.chr5.1348
- Atru.chr5.1706
- Atru.chr5.188
- Atru.chr6.2440
- Atru.chr6.3003
- Atru.chr7.501
- Atru.chr8.1131
- Atru.chr8.1960
- Atru.chr8.2231
- Atru.chr8.387
- Atru.chr9.1958
- Atru.chr9.2615
- Atru.chr9.292

Protein homeostasis > ubiquitin-proteasome system > ubiquitin-fold protein conjugation > ubiquitin conjugation (ubiquitylation) > ubiquitin-ligase E3 activities > RING-domain E3 ligase activities > RING-H2-class ligase activities (86):
- Atru.chr9.1559
- Atru.chr4.654
- Atru.chr5.1113
- Atru.chr3.1324
- Atru.chr9.914
- Atru.chr12.176
- Atru.chr11.921
- Atru.chr6.1222
- Atru.chr7.990
- Atru.chr5.1650
- Atru.chr4.2897
- Atru.chr7.2640
- Atru.chr4.2090
- Atru.chr4.511
- Atru.chr5.406
- Atru.chr6.2833
- Atru.chr13.1098
- Atru.chr13.1108
- Atru.chr2.1704
- Atru.chr2.75
- Atru.chr8.1885
- Atru.chr12.91
- Atru.chr11.1994
- Atru.chr7.497
- Atru.chr3.904
- Atru.chr6.1654
- Atru.chr3.1337
- Atru.chr3.3966
- Atru.chr11.2655
- Atru.chr2.2348
- Atru.chr4.529
- Atru.chr13.80
- Atru.chr3.4167
- Atru.chr3.1325
- Atru.chr11.1136
- Atru.chr3.4166
- Atru.chr12.730
- Atru.chr13.2582
- Atru.chr5.1156
- Atru.chr5.77
- Atru.chr9.1938
- Atru.chr4.516
- Atru.chr2.1301
- Atru.chr3.2059
- Atru.chr5.589
- Atru.chr1.1508
- Atru.chr2.3410
- Atru.chr1.4166
- Atru.chr1.3906
- Atru.chr13.724
- Atru.chr2.473
- Atru.chr3.2611
- Atru.chr1.1502
- Atru.chr5.570
- Atru.chr13.269
- Atru.chr7.2111
- Atru.chr5.2907
- Atru.chr3.36
- Atru.chr13.1110
- Atru.chr12.973
- Atru.chr8.1707
- Atru.chr9.123
- Atru.chr7.1114
- Atru.chr7.1421
- Atru.chr1.3221
- Atru.chr7.2099
- Atru.chr6.1676
- Atru.chr9.214
- Atru.chr5.534
- Atru.chr9.1996
- Atru.chr9.1982
- Atru.chr7.2328
- Atru.chr8.1317
- Atru.chr5.423
- Atru.chr1.1530
- Atru.chr13.1513
- Atru.chr5.2655
- Atru.chr2.3833
- Atru.chr9.2150
- Atru.chr6.2182
- Atru.chr8.57
- Atru.chr8.2400
- Atru.chr12.414
- Atru.chr5.46
- Atru.chr9.2433
- Atru.chr1.723

Protein homeostasis > ubiquitin-proteasome system > ubiquitin-fold protein conjugation > ubiquitin conjugation (ubiquitylation) > ubiquitin-ligase E3 activities > RING-domain E3 ligase activities > RING-v-class E3 ligase (10):
- Atru.chr1.1731
- Atru.chr1.1741
- Atru.chr11.1783
- Atru.chr11.366
- Atru.chr3.3637
- Atru.chr4.1417
- Atru.chr5.1016
- Atru.chr8.1878
- Atru.chr8.938_Atru.chr8.939
- Atru.chr9.226

Protein homeostasis > ubiquitin-proteasome system > ubiquitin-fold protein conjugation > ubiquitin conjugation (ubiquitylation) > ubiquitin-ligase E3 activities > RING-domain E3 ligase activities > E3 ubiquitin ligase (SINA) (7):
Atru.chr1.1773 Atru.chr12.1380 Atru.chr12.2194 Atru.chr2.300 Atru.chr3.2183 Atru.chr5.674 Atru.chr8.1152

Protein homeostasis > ubiquitin-proteasome system > ubiquitin-fold protein conjugation > ubiquitin conjugation (ubiquitylation) > ubiquitin-ligase E3 activities > RING-domain E3 ligase activities > E3 ubiquitin ligase (DA2) (1):
- Atru.chr2.1895

Protein homeostasis > ubiquitin-proteasome system > ubiquitin-fold protein conjugation > ubiquitin conjugation (ubiquitylation) > ubiquitin-ligase E3 activities > RING-domain E3 ligase activities > E3 ubiquitin ligase (PIR) (6):
- Atru.chr4.2703
- Atru.chr6.1746
- Atru.chr12.1153
- Atru.chr5.1325
- Atru.chr12.1154
- Atru.chr6.1749

Protein homeostasis > ubiquitin-proteasome system > ubiquitin-fold protein conjugation > ubiquitin conjugation (ubiquitylation) > ubiquitin-ligase E3 activities > RING-domain E3 ligase activities > E3 ubiquitin ligase (FLY) (1):
Atru.chr6.2897

Protein homeostasis > ubiquitin-proteasome system > ubiquitin-fold protein conjugation > ubiquitin conjugation (ubiquitylation) > ubiquitin-ligase E3 activities > RING-domain E3 ligase activities > E3 ubiquitin ligase (SNIPER) (2):
Atru.chr11.1776, Atru.chr2.1301

Identifier: 19.2.2.1.4.3
Parent bin: Protein homeostasis > ubiquitin-proteasome system > ubiquitin-fold protein conjugation > ubiquitin conjugation (ubiquitylation) > ubiquitin-ligase E3 activities
Child terms with annotated genes: Protein homeostasis > ubiquitin-proteasome system > ubiquitin-fold protein conjugation > ubiquitin conjugation (ubiquitylation) > ubiquitin-ligase E3 activities > RING-domain E3 ligase activities > RING-C2-class E3 ligase (2); Protein homeostasis > ubiquitin-proteasome system > ubiquitin-fold protein conjugation > ubiquitin conjugation (ubiquitylation) > ubiquitin-ligase E3 activities > RING-domain E3 ligase activities > E3 ubiquitin ligase (LOG2/LUL) (3); Protein homeostasis > ubiquitin-proteasome system > ubiquitin-fold protein conjugation > ubiquitin conjugation (ubiquitylation) > ubiquitin-ligase E3 activities > RING-domain E3 ligase activities > E3 ubiquitin ligase (BRG) (1); Protein homeostasis > ubiquitin-proteasome system > ubiquitin-fold protein conjugation > ubiquitin conjugation (ubiquitylation) > ubiquitin-ligase E3 activities > RING-domain E3 ligase activities > RING-HC-class E3 ligase (31); Protein homeostasis > ubiquitin-proteasome system > ubiquitin-fold protein conjugation > ubiquitin conjugation (ubiquitylation) > ubiquitin-ligase E3 activities > RING-domain E3 ligase activities > RING-H2-class ligase activities (86); Protein homeostasis > ubiquitin-proteasome system > ubiquitin-fold protein conjugation > ubiquitin conjugation (ubiquitylation) > ubiquitin-ligase E3 activities > RING-domain E3 ligase activities > RING-v-class E3 ligase (10); Protein homeostasis > ubiquitin-proteasome system > ubiquitin-fold protein conjugation > ubiquitin conjugation (ubiquitylation) > ubiquitin-ligase E3 activities > RING-domain E3 ligase activities > E3 ubiquitin ligase (SINA) (7); Protein homeostasis > ubiquitin-proteasome system > ubiquitin-fold protein conjugation > ubiquitin conjugation (ubiquitylation) > ubiquitin-ligase E3 activities > RING-domain E3 ligase activities > E3 ubiquitin ligase (DA2) (1); Protein homeostasis > ubiquitin-proteasome system > ubiquitin-fold protein conjugation > ubiquitin conjugation (ubiquitylation) > ubiquitin-ligase E3 activities > RING-domain E3 ligase activities > E3 ubiquitin ligase (PIR) (6); Protein homeostasis > ubiquitin-proteasome system > ubiquitin-fold protein conjugation > ubiquitin conjugation (ubiquitylation) > ubiquitin-ligase E3 activities > RING-domain E3 ligase activities > E3 ubiquitin ligase (FLY) (1); Protein homeostasis > ubiquitin-proteasome system > ubiquitin-fold protein conjugation > ubiquitin conjugation (ubiquitylation) > ubiquitin-ligase E3 activities > RING-domain E3 ligase activities > E3 ubiquitin ligase (SNIPER) (2)
